One subsystem of Lactobacillus gorillae strain KZ01(T)=JCM19575(T)=DSM28356(T) (Tjmoutinho/Lactobacillus), a genome-scale metabolic model of Limosilactobacillus gorillae: 6 reactions and 1 gene.
The model file names no subsystems; reactions are grouped by the subsystem or pathway that their identifiers have in BiGG, VMH, KEGG or MetaCyc, so a group may be only a fragment of its pathway.

1. hydroxycinnamoyl-CoA:anthocyanidin 3,5-diglucoside 5-O-glucoside-6'''-O-hydroxycinnamoyltransferase, EC 2.3.1.153
   4-Coumaroyl-CoA + Pelargonin <=> CoA + Pelargonidin 3-O-beta-D-glucoside 5-O-(6-coumaroyl-beta-D-glucoside)  (cytosol)
   Genes: 1450649_._3_._peg_._1426

2. hydroxycinnamoyl-CoA:anthocyanidin 3,5-diglucoside 5-O-glucoside-6'''-O-hydroxycinnamoyltransferase, EC 2.3.1.153
   Caffeoyl-CoA + Cyanin <=> CoA + Cyanidin 3-glucoside 5-caffeoylglucoside  (cytosol)
   Genes: 1450649_._3_._peg_._1426

3. hydroxycinnamoyl-CoA:anthocyanidin 3,5-diglucoside 5-O-glucoside-6'''-O-hydroxycinnamoyltransferase, EC 2.3.1.153
   Caffeoyl-CoA + Delphin <=> CoA + Delphinidin 3-glucoside 5-caffoyl-glucoside  (cytosol)
   Genes: 1450649_._3_._peg_._1426

4. hydroxycinnamoyl-CoA:anthocyanidin 3,5-diglucoside 5-O-glucoside-6'''-O-hydroxycinnamoyltransferase, EC 2.3.1.153
   4-Coumaroyl-CoA + Delphin <=> CoA + Delphinidin 3-O-beta-D-glucoside 5-O-(6-coumaroyl-beta-D-glucoside)  (cytosol)
   Genes: 1450649_._3_._peg_._1426

5. hydroxycinnamoyl-CoA:anthocyanidin 3,5-diglucoside 5-O-glucoside-6'''-O-hydroxycinnamoyltransferase, EC 2.3.1.153
   Caffeoyl-CoA + Pelargonin <=> CoA + Pelargonidin 3-glucoside 5-caffeoylglucoside  (cytosol)
   Genes: 1450649_._3_._peg_._1426

6. hydroxycinnamoyl-CoA:anthocyanidin 3,5-diglucoside 5-O-glucoside-6'''-O-hydroxycinnamoyltransferase, EC 2.3.1.153
   4-Coumaroyl-CoA + Cyanin <=> CoA + Cyanidin 3-O-beta-D-glucoside 5-O-(6-coumaroyl-beta-D-glucoside)  (cytosol)
   Genes: 1450649_._3_._peg_._1426

Subsystem: Anthocyanin biosynthesis